A KEGG organism pathway
Organism: Enterobacter lignolyticus SCF1 (Prokaryotes > Bacteria > Enterobacteria > Pluralibacter)
Derived from the reference map by orthology, which does not show that the pathway is active here.

[Genes]
* Entcl_1947: DNA polymerase II beta subunit [K02345; EC 2.7.7.7]
* Entcl_3525: DNA polymerase III, epsilon subunit [K02342; EC 2.7.7.7]
* Entcl_3553: DNA polymerase III, alpha subunit [K02337; EC 2.7.7.7]
* Entcl_3320: DNA polymerase III, subunits gamma and tau [K02343; EC 2.7.7.7]
* Entcl_2694: DNA polymerase III, delta prime subunit [K02341; EC 2.7.7.7]
* Entcl_3157: DNA polymerase III, delta subunit [K02340; EC 2.7.7.7]
* Entcl_3760: DNA polymerase III, psi subunit [K02344; EC 2.7.7.7]
* Entcl_3891: DNA-directed DNA polymerase [K02339; EC 2.7.7.7]
* Entcl_0002: DNA polymerase III, beta subunit [K02338; EC 2.7.7.7]
* Entcl_4118: replicative DNA helicase [K02314; EC 5.6.2.3]
* Entcl_0697: DNA primase [K02316; EC 2.7.7.101]
* Entcl_4112: single-strand binding protein [K03111]
* Entcl_3526: Ribonuclease H [K03469; EC 3.1.26.4]
* Entcl_3554: Ribonuclease H [K03470; EC 3.1.26.4]
* Entcl_4391: DNA polymerase I [K02335; EC 2.7.7.7]
* Entcl_0102: DNA ligase (NAD(+)) [K01972; EC 6.5.1.2]
* Entcl_1343: DNA ligase, NAD-dependent [K01972; EC 6.5.1.2]

This pathway is DNA replication - Enterobacter lignolyticus SCF1.
KEGG pathway esc03030
Class: Genetic Information Processing > Replication and repair
